Organism: Erigeron canadensis
Source: MapMan bin assignment (PLAZA 5.0)

Genes assigned to this bin (1):
- ECA232G0801

MapMan bin: Vesicle trafficking > post-Golgi trafficking > target membrane fusion > membrane fusion complexes > non-SNARE-type phytolongin
Identifier: 22.3.5.1.6
Parent bin: Vesicle trafficking > post-Golgi trafficking > target membrane fusion > membrane fusion complexes
